Organism: Mycobacterium lacus. Proteins placed by automatic annotation (unreviewed entries).

Sub-pathway: heme O from protoheme
Step 1 of 1: heme o synthase (EC 2.5.1.141). Genes: ctaB (MLAC_13170, A0A7I7NIB7)
  heme b + (2E,6E)-farnesyl diphosphate + H2O = Fe(II)-heme o + diphosphate [RHEA:28070]

Pathway: heme O biosynthesis (porphyrin-containing compound metabolism) in Mycobacterium lacus.
